KBase model GCF_000016785.1: Transport
Organism: Thermotoga petrophila RKU-1
48 reactions and 37 genes.
The model file names no subsystems; reactions are grouped by the subsystem or pathway that their identifiers have in BiGG, VMH, KEGG or MetaCyc, so a group may be only a fragment of its pathway.

1. Lead (Pb+2) ABC transporter
   H2O [cytosol] + ATP [cytosol] + Pb [cytosol] → ADP [cytosol] + Phosphate [cytosol] + H+ [cytosol] + Pb [extracellular space]
   Genes: TPET_RS03045

2. oligopeptide-transporting ATPase, EC 3.6.3.23, 3.A.1.5.-
   H2O [cytosol] + ATP [cytosol] + L-alanylglycine [extracellular space] → ADP [cytosol] + Phosphate [cytosol] + H+ [cytosol] + L-alanylglycine [cytosol]
   Genes: (TPET_RS08610 and TPET_RS04435 and TPET_RS02105 and TPET_RS01960 and TPET_RS08175) or (TPET_RS04425 and TPET_RS01945 and TPET_RS08600) or (TPET_RS08605 and TPET_RS02115 and TPET_RS04430 and TPET_RS04575 and TPET_RS08170 and TPET_RS02100) or TPET_RS08180 or (TPET_RS08615 and TPET_RS01955)

3. Dipeptide transport via ABC system (ala-thr), EC 3.A.1.5.-
   H2O [cytosol] + ATP [cytosol] + ala-L-Thr-L [extracellular space] → ADP [cytosol] + Phosphate [cytosol] + H+ [cytosol] + ala-L-Thr-L [cytosol]
   Genes: (TPET_RS08610 and TPET_RS04435 and TPET_RS02105 and TPET_RS01960 and TPET_RS08175) or (TPET_RS04425 and TPET_RS01945 and TPET_RS08600) or (TPET_RS08605 and TPET_RS02115 and TPET_RS04430 and TPET_RS04575 and TPET_RS08170 and TPET_RS02100) or TPET_RS08180 or (TPET_RS08615 and TPET_RS01955)

4. phosphate ABC transporter permease protein
   PPi [cytosol] + H+ [cytosol] → PPi [extracellular space] + H+ [extracellular space]
   Genes: TPET_RS00050 and TPET_RS03355

5. Dipeptide transport via ABC system (ala-glu), EC 3.A.1.5.-
   H2O [cytosol] + ATP [cytosol] + ala-L-glu-L [extracellular space] → ADP [cytosol] + Phosphate [cytosol] + H+ [cytosol] + ala-L-glu-L [cytosol]
   Genes: (TPET_RS08610 and TPET_RS04435 and TPET_RS08175 and TPET_RS02105 and TPET_RS01960) or (TPET_RS04425 and TPET_RS01945 and TPET_RS08600) or (TPET_RS08605 and TPET_RS02115 and TPET_RS04575 and TPET_RS04430 and TPET_RS08170 and TPET_RS02100) or TPET_RS08180 or (TPET_RS08615 and TPET_RS01955)

6. oligopeptide-transporting ATPase, EC 3.6.3.23, 3.A.1.5.-
   H2O [cytosol] + ATP [cytosol] + Cys-Gly [extracellular space] → ADP [cytosol] + Phosphate [cytosol] + H+ [cytosol] + Cys-Gly [cytosol]
   Genes: (TPET_RS08610 and TPET_RS04435 and TPET_RS08175 and TPET_RS02105 and TPET_RS01960) or (TPET_RS01945 and TPET_RS04425 and TPET_RS08600) or (TPET_RS08605 and TPET_RS02115 and TPET_RS04430 and TPET_RS04575 and TPET_RS08170 and TPET_RS02100) or TPET_RS08180 or (TPET_RS08615 and TPET_RS01955)

7. Ammonia transport via diffusion
   NH3 [extracellular space] ⇌ NH3 [cytosol]
   Genes: TPET_RS02620

8. hexanesulfonate transport via ABC system
   H2O [cytosol] + ATP [cytosol] + hexanesulfonate [extracellular space] → ADP [cytosol] + Phosphate [cytosol] + H+ [cytosol] + hexanesulfonate [cytosol]
   Genes: TPET_RS03640

9. oligopeptide-transporting ATPase, EC 3.6.3.23, 3.A.1.5.-
   H2O [cytosol] + ATP [cytosol] + Gly-Met [extracellular space] → ADP [cytosol] + Phosphate [cytosol] + H+ [cytosol] + Gly-Met [cytosol]
   Genes: (TPET_RS08610 and TPET_RS04435 and TPET_RS08175 and TPET_RS02105 and TPET_RS01960) or (TPET_RS01945 and TPET_RS04425 and TPET_RS08600) or (TPET_RS08605 and TPET_RS02115 and TPET_RS04430 and TPET_RS04575 and TPET_RS08170 and TPET_RS02100) or TPET_RS08180 or (TPET_RS08615 and TPET_RS01955)

10. oligopeptide-transporting ATPase, EC 3.6.3.23, 3.A.1.5.-
   H2O [cytosol] + ATP [cytosol] + ala-L-asp-L [extracellular space] → ADP [cytosol] + Phosphate [cytosol] + H+ [cytosol] + ala-L-asp-L [cytosol]
   Genes: (TPET_RS08610 and TPET_RS04435 and TPET_RS02105 and TPET_RS01960 and TPET_RS08175) or (TPET_RS04425 and TPET_RS08600 and TPET_RS01945) or (TPET_RS08605 and TPET_RS02115 and TPET_RS04575 and TPET_RS04430 and TPET_RS08170 and TPET_RS02100) or TPET_RS08180 or (TPET_RS08615 and TPET_RS01955)

11. Gly-Phe ABC transporters, EC 3.A.1.5.-
   H2O [cytosol] + ATP [cytosol] + Gly-Phe [extracellular space] → ADP [cytosol] + Phosphate [cytosol] + H+ [cytosol] + Gly-Phe [cytosol]
   Genes: (TPET_RS08610 and TPET_RS04435 and TPET_RS02105 and TPET_RS01960 and TPET_RS08175) or (TPET_RS01945 and TPET_RS04425 and TPET_RS08600) or (TPET_RS08605 and TPET_RS02115 and TPET_RS04430 and TPET_RS04575 and TPET_RS08170 and TPET_RS02100) or TPET_RS08180 or (TPET_RS08615 and TPET_RS01955)

12. Gly-Cys ABC transporters, EC 3.A.1.5.-
   H2O [cytosol] + ATP [cytosol] + Gly-Cys [extracellular space] → ADP [cytosol] + Phosphate [cytosol] + H+ [cytosol] + Gly-Cys [cytosol]
   Genes: (TPET_RS08610 and TPET_RS04435 and TPET_RS02105 and TPET_RS01960 and TPET_RS08175) or (TPET_RS01945 and TPET_RS04425 and TPET_RS08600) or (TPET_RS08605 and TPET_RS02115 and TPET_RS04430 and TPET_RS04575 and TPET_RS08170 and TPET_RS02100) or TPET_RS08180 or (TPET_RS08615 and TPET_RS01955)

13. oligopeptide-transporting ATPase, EC 3.6.3.23, 3.A.1.5.-
   H2O [cytosol] + ATP [cytosol] + Gly-Gln [extracellular space] → ADP [cytosol] + Phosphate [cytosol] + H+ [cytosol] + Gly-Gln [cytosol]
   Genes: (TPET_RS08610 and TPET_RS04435 and TPET_RS02105 and TPET_RS01960 and TPET_RS08175) or (TPET_RS01945 and TPET_RS04425 and TPET_RS08600) or (TPET_RS08605 and TPET_RS02115 and TPET_RS04430 and TPET_RS04575 and TPET_RS08170 and TPET_RS02100) or TPET_RS08180 or (TPET_RS08615 and TPET_RS01955)

14. riboflavin transport in via proton symport
   H+ [extracellular space] + Riboflavin [extracellular space] ⇌ H+ [cytosol] + Riboflavin [cytosol]
   Genes: TPET_RS06830

15. ATP phosphohydrolase (vitamin B12-importing), EC 3.6.3.33
   H2O [cytosol] + ATP [cytosol] + Vitamin B12r [extracellular space] → ADP [cytosol] + Phosphate [cytosol] + H+ [cytosol] + Vitamin B12r [cytosol]
   Genes: TPET_RS04320 and TPET_RS04325 and TPET_RS04330

16. monosaccharide-transporting ATPase, EC 3.6.3.17
   H2O [cytosol] + ATP [cytosol] + Thyminose [extracellular space] → ADP [cytosol] + Phosphate [cytosol] + H+ [cytosol] + Thyminose [cytosol]
   Genes: TPET_RS09135 and TPET_RS09130 and TPET_RS09145 and TPET_RS09140

17. Arsenate transporter
   Arsenate [cytosol] → Arsenate [extracellular space]
   Genes: TPET_RS08710

18. Inorganic phosphate transporter, EC 2.A.20.-.-
   Phosphate [cytosol] + H+ [cytosol] → Phosphate [extracellular space] + H+ [extracellular space]
   Genes: TPET_RS00050 and TPET_RS03355

19. ZN2t4
   Zn2+ [cytosol] + H+ [extracellular space] + K+ [extracellular space] ⇌ Zn2+ [extracellular space] + H+ [cytosol] + K+ [cytosol]
   Genes: TPET_RS01920

20. Gly-Try ABC transporters, EC 3.A.1.5.-
   H2O [cytosol] + ATP [cytosol] + Gly-Tyr [extracellular space] → ADP [cytosol] + Phosphate [cytosol] + H+ [cytosol] + Gly-Tyr [cytosol]
   Genes: (TPET_RS08610 and TPET_RS04435 and TPET_RS08175 and TPET_RS02105 and TPET_RS01960) or (TPET_RS04425 and TPET_RS01945 and TPET_RS08600) or (TPET_RS08605 and TPET_RS02115 and TPET_RS04430 and TPET_RS04575 and TPET_RS08170 and TPET_RS02100) or TPET_RS08180 or (TPET_RS08615 and TPET_RS01955)

21. cobalt transport in/out via permease (no H+)
   Co2+ [cytosol] ⇌ Co2+ [extracellular space]
   Genes: TPET_RS01805

22. oligopeptide-transporting ATPase, EC 3.6.3.23, 3.A.1.5.-
   H2O [cytosol] + ATP [cytosol] + Ala-Leu [extracellular space] → ADP [cytosol] + Phosphate [cytosol] + H+ [cytosol] + Ala-Leu [cytosol]
   Genes: (TPET_RS08610 and TPET_RS04435 and TPET_RS08175 and TPET_RS02105 and TPET_RS01960) or (TPET_RS01945 and TPET_RS04425 and TPET_RS08600) or (TPET_RS08605 and TPET_RS02115 and TPET_RS04430 and TPET_RS04575 and TPET_RS08170 and TPET_RS02100) or TPET_RS08180 or (TPET_RS08615 and TPET_RS01955)

23. nitrate-transporting ATPase, EC 3.6.3.26, 7.3.2.e
   H2O [cytosol] + ATP [cytosol] + Nitrate [extracellular space] → ADP [cytosol] + Phosphate [cytosol] + H+ [cytosol] + Nitrate [cytosol]
   Genes: TPET_RS03650

24. cadminum transport out via antiport
   H+ [extracellular space] + K+ [extracellular space] + Cd2+ [cytosol] ⇌ H+ [cytosol] + K+ [cytosol] + Cd2+ [extracellular space]
   Genes: TPET_RS01920

25. cysteate transport via ABC system
   H2O [cytosol] + ATP [cytosol] + L-Cysteate [extracellular space] → ADP [cytosol] + Phosphate [cytosol] + H+ [cytosol] + L-Cysteate [cytosol]
   Genes: TPET_RS03640

26. oligopeptide-transporting ATPase, EC 3.6.3.23
   H2O [cytosol] + ATP [cytosol] + gly-asp-L [extracellular space] → ADP [cytosol] + Phosphate [cytosol] + H+ [cytosol] + gly-asp-L [cytosol]
   Genes: (TPET_RS08610 and TPET_RS04435 and TPET_RS08175 and TPET_RS02105 and TPET_RS01960) or (TPET_RS04425 and TPET_RS01945 and TPET_RS08600) or (TPET_RS08605 and TPET_RS02115 and TPET_RS04575 and TPET_RS04430 and TPET_RS08170 and TPET_RS02100) or TPET_RS08180 or (TPET_RS08615 and TPET_RS01955)

27. MOPS transport via ABC system
   H2O [cytosol] + ATP [cytosol] + MOPS [extracellular space] → ADP [cytosol] + Phosphate [cytosol] + H+ [cytosol] + MOPS [cytosol]
   Genes: TPET_RS03640

28. Hypoxanthine ion-coupled transport
   H+ [extracellular space] + HYXN [extracellular space] ⇌ H+ [cytosol] + HYXN [cytosol]
   Genes: TPET_RS01620

29. Dipeptide transport via ABC system (gly-pro-L), EC 3.A.1.5.-
   H2O [cytosol] + ATP [cytosol] + gly-pro-L [extracellular space] → ADP [cytosol] + Phosphate [cytosol] + H+ [cytosol] + gly-pro-L [cytosol]
   Genes: (TPET_RS08610 and TPET_RS04435 and TPET_RS08175 and TPET_RS02105 and TPET_RS01960) or (TPET_RS04425 and TPET_RS01945 and TPET_RS08600) or (TPET_RS08605 and TPET_RS02115 and TPET_RS04430 and TPET_RS04575 and TPET_RS08170 and TPET_RS02100) or TPET_RS08180 or (TPET_RS08615 and TPET_RS01955)

30. D-ribose transport out via ABC system, EC 3.A.1.2.-
   H2O [cytosol] + ATP [cytosol] + D-Ribose [cytosol] → ADP [cytosol] + Phosphate [cytosol] + H+ [cytosol] + D-Ribose [extracellular space]
   Genes: TPET_RS09135 and TPET_RS09130 and TPET_RS09145 and TPET_RS09140

31. Gly-Leu ABC transporters, EC 3.A.1.5.-
   H2O [cytosol] + ATP [cytosol] + Gly-Leu [extracellular space] → ADP [cytosol] + Phosphate [cytosol] + H+ [cytosol] + Gly-Leu [cytosol]
   Genes: (TPET_RS08610 and TPET_RS04435 and TPET_RS02105 and TPET_RS01960 and TPET_RS08175) or (TPET_RS04425 and TPET_RS01945 and TPET_RS08600) or (TPET_RS08605 and TPET_RS02115 and TPET_RS04430 and TPET_RS04575 and TPET_RS08170 and TPET_RS02100) or TPET_RS08180 or (TPET_RS08615 and TPET_RS01955)

32. Biotin ABC transporter
   H2O [cytosol] + ATP [cytosol] + BIOT [extracellular space] → ADP [cytosol] + Phosphate [cytosol] + H+ [cytosol] + BIOT [cytosol]
   Genes: TPET_RS00655

33. O2 transport via diffusion
   O2 [extracellular space] ⇌ O2 [cytosol]

34. Vitamin ABC transport
   H2O [cytosol] + ATP [cytosol] + Vitamin B12 [extracellular space] → ADP [cytosol] + Phosphate [cytosol] + H+ [cytosol] + Vitamin B12 [cytosol]
   Genes: TPET_RS04320 and TPET_RS04325 and TPET_RS04330

35. Dipeptide transport via ABC system (gly-glu)
   H2O [cytosol] + ATP [cytosol] + gly-glu-L [extracellular space] → ADP [cytosol] + Phosphate [cytosol] + H+ [cytosol] + gly-glu-L [cytosol]
   Genes: (TPET_RS08610 and TPET_RS04435 and TPET_RS02105 and TPET_RS01960 and TPET_RS08175) or (TPET_RS04425 and TPET_RS01945 and TPET_RS08600) or (TPET_RS08605 and TPET_RS02115 and TPET_RS04575 and TPET_RS04430 and TPET_RS08170 and TPET_RS02100) or TPET_RS08180 or (TPET_RS08615 and TPET_RS01955)

36. oligopeptide-transporting ATPase, EC 3.6.3.23, 3.A.1.5.-
   H2O [cytosol] + ATP [cytosol] + Ala-Gln [extracellular space] → ADP [cytosol] + Phosphate [cytosol] + H+ [cytosol] + Ala-Gln [cytosol]
   Genes: (TPET_RS08610 and TPET_RS04435 and TPET_RS02105 and TPET_RS01960 and TPET_RS08175) or (TPET_RS01945 and TPET_RS04425 and TPET_RS08600) or (TPET_RS08605 and TPET_RS02115 and TPET_RS04430 and TPET_RS04575 and TPET_RS08170 and TPET_RS02100) or TPET_RS08180 or (TPET_RS08615 and TPET_RS01955)

37. Uracil permease, EC 2.A.40.-.-
   H+ [extracellular space] + Uracil [extracellular space] ⇌ H+ [cytosol] + Uracil [cytosol]
   Genes: TPET_RS00545

38. Dipeptide transport via ABC system (met-ala), EC 3.A.1.5.-
   H2O [cytosol] + ATP [cytosol] + met-L-ala-L [extracellular space] → ADP [cytosol] + Phosphate [cytosol] + H+ [cytosol] + met-L-ala-L [cytosol]
   Genes: (TPET_RS08610 and TPET_RS04435 and TPET_RS02105 and TPET_RS01960 and TPET_RS08175) or (TPET_RS01945 and TPET_RS04425 and TPET_RS08600) or (TPET_RS08605 and TPET_RS02115 and TPET_RS04575 and TPET_RS04430 and TPET_RS08170 and TPET_RS02100) or TPET_RS08180 or (TPET_RS08615 and TPET_RS01955)

39. Dipeptide transport via ABC system (gly-asn), EC 3.A.1.5.-
   H2O [cytosol] + ATP [cytosol] + gly-asn-L [extracellular space] → ADP [cytosol] + Phosphate [cytosol] + H+ [cytosol] + gly-asn-L [cytosol]
   Genes: (TPET_RS08610 and TPET_RS04435 and TPET_RS02105 and TPET_RS01960 and TPET_RS08175) or (TPET_RS01945 and TPET_RS04425 and TPET_RS08600) or (TPET_RS08605 and TPET_RS02115 and TPET_RS04430 and TPET_RS04575 and TPET_RS08170 and TPET_RS02100) or TPET_RS08180 or (TPET_RS08615 and TPET_RS01955)

40. oligopeptide-transporting ATPase, EC 3.6.3.23, 3.A.1.5.-
   H2O [cytosol] + ATP [cytosol] + Ala-His [extracellular space] → ADP [cytosol] + Phosphate [cytosol] + H+ [cytosol] + Ala-His [cytosol]
   Genes: (TPET_RS08610 and TPET_RS04435 and TPET_RS02105 and TPET_RS01960 and TPET_RS08175) or (TPET_RS01945 and TPET_RS04425 and TPET_RS08600) or (TPET_RS08605 and TPET_RS02115 and TPET_RS04430 and TPET_RS04575 and TPET_RS08170 and TPET_RS02100) or TPET_RS08180 or (TPET_RS08615 and TPET_RS01955)

41. CO2 transporter via diffusion
   CO2 [extracellular space] ⇌ CO2 [cytosol]

42. sulfate transport in via proton symport, EC 2.A.53.-.-
   Sulfate [extracellular space] + H+ [extracellular space] → Sulfate [cytosol] + H+ [cytosol]

43. chlorideion transport out via diffusion
   Cl- [extracellular space] → Cl- [cytosol]

44. transport of 4-hydroxybenzyl alcohol [extraorganism-cytosol](passive)
   4-Hydroxy-benzylalcohol [cytosol] → 4-Hydroxy-benzylalcohol [extracellular space]

45. Copper transport via ABC system
   H2O [cytosol] + ATP [cytosol] + Cu2+ [extracellular space] → ADP [cytosol] + Phosphate [cytosol] + Cu2+ [cytosol] + H+ [cytosol]
   Genes: TPET_RS03045

46. Copper-transporting ATPase, EC 3.6.3.-, 3.6.3.4, 3.A.3.-.-
   H2O [cytosol] + ATP [cytosol] + Cu2+ [cytosol] → ADP [cytosol] + Phosphate [cytosol] + Cu2+ [extracellular space] + H+ [cytosol]
   Genes: TPET_RS03045

47. Mg2+-importing ATPase, EC 3.6.3.2, 7.2.2.m
   H2O [cytosol] + ATP [cytosol] + Mg [extracellular space] → ADP [cytosol] + Phosphate [cytosol] + H+ [cytosol] + Mg [cytosol]

48. magnesium transport in/out via permease (no H+), EC 1.A.35.-.-
   Mg [cytosol] ⇌ Mg [extracellular space]
   Genes: TPET_RS01805

Genes: TPET_RS03045, TPET_RS08610, TPET_RS04435, TPET_RS02105, TPET_RS01960, TPET_RS08175, TPET_RS04425, TPET_RS01945, TPET_RS08600, TPET_RS08605, TPET_RS02115, TPET_RS04430, TPET_RS04575, TPET_RS08170, TPET_RS02100, TPET_RS08180, TPET_RS08615, TPET_RS01955, TPET_RS00050, TPET_RS03355, TPET_RS02620, TPET_RS03640, TPET_RS06830, TPET_RS04320, TPET_RS04325, TPET_RS04330, TPET_RS09135, TPET_RS09130, TPET_RS09145, TPET_RS09140, TPET_RS08710, TPET_RS01920, TPET_RS01805, TPET_RS03650, TPET_RS01620, TPET_RS00655, TPET_RS00545